Organism: Zobellella denitrificans. Proteins placed by automatic annotation (unreviewed entries).

Sub-pathway: L-cysteine from L-serine
Step 1 of 2: serine O-acetyltransferase (EC 2.3.1.30). Genes: cysE (AN401_00920, A0A231N1B7)
  L-serine + acetyl-CoA = O-acetyl-L-serine + CoA [RHEA:24560]
Step 2 of 2: cysteine synthase (EC 2.5.1.47). Genes: AN401_00150 (A0A231MUR4), AN401_03790 (A0A231MXN3)
  O-acetyl-L-serine + hydrogen sulfide = L-cysteine + acetate [RHEA:14829]

Pathway: L-cysteine biosynthesis (amino-acid biosynthesis) in Zobellella denitrificans.
